# Cysteine and methionine metabolism - Thermaerobacter sp. FW80
KEGG pathway thef00270
Organism: Thermaerobacter sp. FW80 (Prokaryotes > Bacteria > Clostridia > Thermaerobacter)
Genes are placed on KEGG's reference pathway by orthology. The organism may not use every step.
Class: Metabolism > Amino acid metabolism

[Methionine biosynthesis, aspartate => homoserine => methionine (module M00017, partly present)]
1. L-Aspartate => 4-Phospho-L-aspartate. ATP + L-Aspartate <=> ADP + 4-Phospho-L-aspartate (R00480, EC 2.7.2.4). Catalysed by aspartate kinase: E1B22_05550, dapG (E1B22_08845).
2. 4-Phospho-L-aspartate => L-Aspartate 4-semialdehyde. L-Aspartate 4-semialdehyde + Orthophosphate + NADP+ <=> 4-Phospho-L-aspartate + NADPH + H+ (R02291, EC 1.2.1.11). Catalysed by aspartate-semialdehyde dehydrogenase: E1B22_08840.
3. L-Aspartate 4-semialdehyde <=> L-Homoserine. L-Homoserine + NAD+ <=> L-Aspartate 4-semialdehyde + NADH + H+ (R01773, EC 1.1.1.3). Catalysed by homoserine dehydrogenase: E1B22_10070. Alternatively: L-Homoserine + NADP+ <=> L-Aspartate 4-semialdehyde + NADPH + H+ (R01775, EC 1.1.1.3). Catalysed by homoserine dehydrogenase: E1B22_10070.
4. L-Homoserine <=> O-Succinyl-L-homoserine. Succinyl-CoA + L-Homoserine <=> CoA + O-Succinyl-L-homoserine (R01777, EC 2.3.1.46). Catalysed by homoserine O-acetyltransferase/O-succinyltransferase: E1B22_10075.
5. O-Succinyl-L-homoserine => L-Cystathionine. Reaction R03260. No gene is listed for this step.
6. From the product of step 3: L-Homoserine => O-Phospho-L-homoserine. ATP + L-Homoserine <=> ADP + O-Phospho-L-homoserine (R01771, EC 2.7.1.39). Catalysed by homoserine kinase: thrB (E1B22_00185).
7. O-Phospho-L-homoserine => L-Cystathionine. Reaction R13363. No gene is listed for this step.
8. L-Cystathionine => L-Homocysteine. Reaction R01286. No gene is listed for this step.
9. L-Homocysteine => L-Methionine. 5-Methyltetrahydrofolate + L-Homocysteine <=> Tetrahydrofolate + L-Methionine (R00946, EC 2.1.1.13). Catalysed by methionine synthase / methylenetetrahydrofolate reductase (NADH): E1B22_11625. Alternatively: 5-Methyltetrahydropteroyltri-L-glutamate + L-Homocysteine <=> Tetrahydropteroyltri-L-glutamate + L-Methionine (R04405, EC 2.1.1.14). Catalysed by 5-methyltetrahydropteroyltriglutamate--homocysteine methyltransferase: metE (E1B22_11645).

[Methionine degradation (module M00035, partly present)]
1. L-Methionine => S-Adenosyl-L-methionine. Orthophosphate + Diphosphate + S-Adenosyl-L-methionine <=> ATP + L-Methionine + H2O (R00177, EC 2.5.1.6). Catalysed by S-adenosylmethionine synthetase: E1B22_04505.
2. S-Adenosyl-L-methionine => S-Adenosyl-L-homocysteine. Reaction R04858. No gene is listed for this step.
3. S-Adenosyl-L-homocysteine => L-Homocysteine. S-Adenosyl-L-homocysteine + H2O <=> Adenosine + L-Homocysteine (R00192, EC 3.13.2.1). Catalysed by adenosylhomocysteinase: E1B22_09145.
4. L-Serine + L-Homocysteine => L-Cystathionine. Reaction R01290. No gene is listed for this step.

[Further reactions]
- S-Adenosyl-L-methionine => S-Adenosylmethioninamine. S-Adenosyl-L-methionine + H+ <=> S-Adenosylmethioninamine + CO2 (R00178, EC 4.1.1.50). Catalysed by S-adenosylmethionine decarboxylase: E1B22_09160.
- S-Adenosylmethioninamine => 5'-Methylthioadenosine. S-Adenosylmethioninamine + Putrescine <=> 5'-Methylthioadenosine + Spermidine (R01920, EC 2.5.1.16). Catalysed by spermidine synthase: speE (E1B22_02855), speE (E1B22_03485).
- 5'-Methylthioadenosine => S-Methyl-5-thio-D-ribose 1-phosphate. 5'-Methylthioadenosine + Orthophosphate <=> Adenine + S-Methyl-5-thio-D-ribose 1-phosphate (R01402, EC 2.4.2.28). Catalysed by purine-nucleoside/S-methyl-5'-thioadenosine phosphorylase / adenosine deaminase: E1B22_08055.
- S-Methyl-5-thio-D-ribose 1-phosphate <=> S-Methyl-5-thio-D-ribulose 1-phosphate (R04420, EC 5.3.1.23). Catalysed by methylthioribose-1-phosphate isomerase: mtnA (E1B22_02235).
- O-Acetyl-L-serine + Hydrogen sulfide => L-Cysteine. O-Acetyl-L-serine + Hydrogen sulfide <=> L-Cysteine + Acetate (R00897, EC 2.5.1.47). Catalysed by cysteine synthase: cysK (E1B22_07865).
- Methanethiol => L-Methionine. O-Acetyl-L-homoserine + Methanethiol <=> L-Methionine + Acetate (R00651, EC 2.5.1.49). Catalysed by O-acetylhomoserine (thiol)-lyase: E1B22_10555.
- 5'-Methylthioadenosine => 5'-S-Methyl-5'-thioinosine. 5'-Methylthioadenosine + H2O <=> 5'-S-Methyl-5'-thioinosine + Ammonia (R09660, EC 3.5.4.31). Catalysed by 5-methylthioadenosine/S-adenosylhomocysteine deaminase: E1B22_09140.
- 5'-S-Methyl-5'-thioinosine => S-Methyl-5-thio-D-ribose 1-phosphate. 5'-S-Methyl-5'-thioinosine + Orthophosphate <=> Hypoxanthine + S-Methyl-5-thio-D-ribose 1-phosphate (R09668, EC 2.4.2.44). Catalysed by 5'-methylthioinosine phosphorylase: mtnP (E1B22_09150).
- S-Methyl-1-thio-D-xylulose 5-phosphate => 1-Deoxy-D-xylulose 5-phosphate. S-Methyl-1-thio-D-xylulose 5-phosphate + Glutathione <=> 1-Deoxy-D-xylulose 5-phosphate + S-(Methylsulfanyl)glutathione (R12946, EC 2.8.4.6). Catalysed by S-methyl-1-thioxylulose 5-phosphate methylthiotransferase: E1B22_05655.
- S-Inosyl-L-homocysteine => S-Adenosyl-L-homocysteine. S-Adenosyl-L-homocysteine + H2O <=> S-Inosyl-L-homocysteine + Ammonia (R00193, EC 3.5.4.28). Catalysed by 5-methylthioadenosine/S-adenosylhomocysteine deaminase: E1B22_09140.
- L-Homoserine => O-Acetyl-L-homoserine. Acetyl-CoA + L-Homoserine <=> CoA + O-Acetyl-L-homoserine (R01776, EC 2.3.1.31). Catalysed by homoserine O-acetyltransferase/O-succinyltransferase: E1B22_10075.
- O-Acetyl-L-homoserine => L-Homocysteine. O-Acetyl-L-homoserine + Hydrogen sulfide <=> L-Homocysteine + Acetate (R01287, EC 2.5.1.49). Catalysed by O-acetylhomoserine (thiol)-lyase: E1B22_10555.
- O-Acetyl-L-homoserine => L-Homocysteine. O-Acetyl-L-homoserine + Thiosulfate + Thioredoxin + H+ <=> L-Homocysteine + Sulfite + Thioredoxin disulfide + Acetate (R02026). Catalysed by O-acetylhomoserine (thiol)-lyase: E1B22_10555.
- 3-Sulfino-L-alanine => 3-Sulfinylpyruvate. 3-Sulfino-L-alanine + 2-Oxoglutarate <=> 3-Sulfinylpyruvate + L-Glutamate (R02619, EC 2.6.1.1). Catalysed by aspartate aminotransferase: E1B22_05355.
- Mercaptopyruvate => Pyruvate. Mercaptopyruvate + Thioredoxin <=> Hydrogen sulfide + Pyruvate + Thioredoxin disulfide (R03105, EC 2.8.1.2). Catalysed by thiosulfate/3-mercaptopyruvate sulfurtransferase: E1B22_01605.
- L-Cysteine <=> Mercaptopyruvate. L-Cysteine + 2-Oxoglutarate <=> Mercaptopyruvate + Glutamate (R00896, EC 2.6.1.1). Catalysed by aspartate aminotransferase: E1B22_05355.
- L-Cysteate <=> 3-Sulfopyruvate. L-Cysteate + 2-Oxoglutarate <=> 3-Sulfopyruvate + L-Glutamate (R02433, EC 2.6.1.1). Catalysed by aspartate aminotransferase: E1B22_05355.
- O-Phospho-L-serine => L-Cysteine. O-Phospho-L-serine + Hydrogen sulfide <=> L-Cysteine + Orthophosphate (R07274, EC 2.5.1.47). Catalysed by cysteine synthase: cysK.
- L-Methionine S-oxide => L-Methionine. L-Methionine + Thioredoxin disulfide + H2O <=> L-Methionine S-oxide + Thioredoxin (R02025, EC 1.8.4.14). Catalysed by L-methionine (R)-S-oxide reductase: E1B22_05965.
- (S)-3-Sulfolactate <=> 3-Sulfopyruvate. (S)-3-Sulfolactate + NAD+ <=> 3-Sulfopyruvate + NADH + H+ (R05693, EC 1.1.1.310). Catalysed by (S)-sulfolactate dehydrogenase: E1B22_08885.
- (2R)-3-Sulfolactate <=> 3-Sulfopyruvate. (2R)-3-Sulfolactate + NAD+ <=> 3-Sulfopyruvate + NADH + H+ (R07136, EC 1.1.1.37). Catalysed by malate dehydrogenase: mdh (E1B22_09965).
